EMBL GEMs Alkaliphilus metalliredigens QYMF: Aromatic Compound degradation
Organism: Alkaliphilus metalliredigens QYMF
6 reactions and 3 genes.
The model file names no subsystems; reactions are grouped by the subsystem or pathway that their identifiers have in BiGG, VMH, KEGG or MetaCyc, so a group may be only a fragment of its pathway.

reaction | equation | compartment | EC | gene rule | PMID
Benzoate CoA ligase | ATP + CoA + 4 H+ + Benzoate -> AMP + Diphosphate + Benzoyl-CoA | cytosol | 6.2.1.25 | - | -
Benzoylsuccinyl-CoA thiolase | CoA + 4 H+ + O-Succinylbenzoyl-CoA <-> Succinyl-CoA + Benzoyl-CoA | cytosol | - | - | -
Succinyl:4-hydroxybenzoate CoA transferase | 4-Hydroxybenzoate + Succinyl-CoA <-> Succinate + 4 hydroxybenoyl CoA | cytosol | - | - | -
4-hydroxybenzoylCoA reducatse | 6 H+ + 4 hydroxybenoyl CoA + Ferredoxin (reduced form 4:2) -> H2O + Benzoyl-CoA + Ferredoxin (oxidized form 4:2) | cytosol | - | WP_011971607.1 and WP_011971815.1 and WP_083760818.1 | -
P-cresol transport vis diffusion (extra-organism to periplasm) | P-Cresol [periplasm] <-> P-Cresol [extracellular space] | several | - | - | -
P-cresol methylhydroxylase (membrane bound, enzyme) | H2O + P-Cresol + 2 Periplasmic cytochromes c type oxidized -> 2 H+ + 4-Hydroxy-benzyl alcohol + 2 Periplasmic cytochromes c type - reduced | periplasm | - | - | -